Organism: Jatropha curcas
Source: PlantRegMap (part 1 of 2)
Method: promoter scan with the factor's binding motif, no further support

Genes with the motif in their promoter (2397):
Jcr4S00002.260, Jcr4S00002.370, Jcr4S00002.390, Jcr4S00003.120, Jcr4S00003.140, Jcr4S00003.250, Jcr4S00003.410, Jcr4S00004.350, Jcr4S00004.360, Jcr4S00004.400, Jcr4S00004.410, Jcr4S00005.150, Jcr4S00005.290, Jcr4S00005.40, Jcr4S00005.70, Jcr4S00006.130, Jcr4S00007.330, Jcr4S00007.400, Jcr4S00008.100, Jcr4S00008.20, Jcr4S00008.230, Jcr4S00008.420, Jcr4S00008.50, Jcr4S00012.190, Jcr4S00013.140,
Jcr4S00013.80, Jcr4S00016.50, Jcr4S00017.20, Jcr4S00021.270, Jcr4S00021.350, Jcr4S00023.50, Jcr4S00024.150, Jcr4S00025.190, Jcr4S00025.80, Jcr4S00026.50, Jcr4S00031.160, Jcr4S00031.240, Jcr4S00031.70, Jcr4S00033.100, Jcr4S00033.260, Jcr4S00035.90, Jcr4S00036.80, Jcr4S00037.100, Jcr4S00037.130, Jcr4S00038.100, Jcr4S00038.230, Jcr4S00039.220, Jcr4S00045.90, Jcr4S00049.270, Jcr4S00049.290,
Jcr4S00051.10, Jcr4S00051.110, Jcr4S00053.100, Jcr4S00053.160, Jcr4S00053.40, Jcr4S00056.80, Jcr4S00057.110, Jcr4S00057.190, Jcr4S00057.240, Jcr4S00057.270, Jcr4S00057.50, Jcr4S00059.10, Jcr4S00063.150, Jcr4S00063.60, Jcr4S00064.100, Jcr4S00066.190, Jcr4S00066.30, Jcr4S00066.50, Jcr4S00067.140, Jcr4S00070.130, Jcr4S00073.150, Jcr4S00075.20, Jcr4S00077.150, Jcr4S00079.30, Jcr4S00084.160,
Jcr4S00087.40, Jcr4S00087.70, Jcr4S00089.140, Jcr4S00090.100, Jcr4S00090.60, Jcr4S00091.60, Jcr4S00093.150, Jcr4S00093.20, Jcr4S00094.110, Jcr4S00094.180, Jcr4S00095.40, Jcr4S00095.50, Jcr4S00098.220, Jcr4S00099.70, Jcr4S00100.80, Jcr4S00102.70, Jcr4S00103.30, Jcr4S00105.170, Jcr4S00105.220, Jcr4S00107.10, Jcr4S00108.160, Jcr4S00109.100, Jcr4S00110.60, Jcr4S00112.40, Jcr4S00112.70,
Jcr4S00113.50, Jcr4S00114.140, Jcr4S00114.90, Jcr4S00115.10, Jcr4S00115.240, Jcr4S00117.150, Jcr4S00117.80, Jcr4S00118.140, Jcr4S00122.170, Jcr4S00126.110, Jcr4S00126.130, Jcr4S00126.30, Jcr4S00127.20, Jcr4S00127.50, Jcr4S00131.90, Jcr4S00132.110, Jcr4S00132.120, Jcr4S00135.100, Jcr4S00135.110, Jcr4S00135.180, Jcr4S00138.30, Jcr4S00139.160, Jcr4S00139.30, Jcr4S00143.10, Jcr4S00149.30,
Jcr4S00150.180, Jcr4S00150.80, Jcr4S00151.80, Jcr4S00152.50, Jcr4S00154.160, Jcr4S00154.20, Jcr4S00155.50, Jcr4S00160.10, Jcr4S00160.20, Jcr4S00161.120, Jcr4S00161.160, Jcr4S00167.80, Jcr4S00173.100, Jcr4S00174.70, Jcr4S00174.90, Jcr4S00175.100, Jcr4S00178.20, Jcr4S00186.60, Jcr4S00187.30, Jcr4S00191.120, Jcr4S00191.50, Jcr4S00192.30, Jcr4S00192.60, Jcr4S00196.20, Jcr4S00196.30,
Jcr4S00197.130, Jcr4S00198.30, Jcr4S00198.60, Jcr4S00208.160, Jcr4S00208.300, Jcr4S00209.140, Jcr4S00213.50, Jcr4S00213.70, Jcr4S00213.90, Jcr4S00215.40, Jcr4S00215.50, Jcr4S00216.30, Jcr4S00217.20, Jcr4S00217.60, Jcr4S00218.60, Jcr4S00223.40, Jcr4S00224.50, Jcr4S00226.80, Jcr4S00227.140, Jcr4S00227.70, Jcr4S00232.80, Jcr4S00233.20, Jcr4S00234.140, Jcr4S00236.60, Jcr4S00238.110,
Jcr4S00238.130, Jcr4S00240.150, Jcr4S00240.90, Jcr4S00242.60, Jcr4S00242.80, Jcr4S00244.80, Jcr4S00244.90, Jcr4S00248.10, Jcr4S00248.20, Jcr4S00249.110, Jcr4S00257.50, Jcr4S00259.100, Jcr4S00259.20, Jcr4S00260.40, Jcr4S00261.60, Jcr4S00262.90, Jcr4S00265.10, Jcr4S00266.110, Jcr4S00269.150, Jcr4S00272.10, Jcr4S00273.20, Jcr4S00275.10, Jcr4S00275.30, Jcr4S00277.50, Jcr4S00277.60,
Jcr4S00279.130, Jcr4S00280.20, Jcr4S00283.30, Jcr4S00284.80, Jcr4S00285.10, Jcr4S00285.120, Jcr4S00285.70, Jcr4S00291.110, Jcr4S00297.50, Jcr4S00298.70, Jcr4S00299.50, Jcr4S00300.20, Jcr4S00300.60, Jcr4S00304.140, Jcr4S00305.10, Jcr4S00307.70, Jcr4S00312.120, Jcr4S00313.10, Jcr4S00314.70, Jcr4S00317.10, Jcr4S00317.20, Jcr4S00318.40, Jcr4S00320.170, Jcr4S00321.80, Jcr4S00323.20,
Jcr4S00324.50, Jcr4S00326.20, Jcr4S00327.60, Jcr4S00328.150, Jcr4S00329.90, Jcr4S00330.10, Jcr4S00334.70, Jcr4S00335.100, Jcr4S00340.100, Jcr4S00340.110, Jcr4S00340.20, Jcr4S00342.30, Jcr4S00344.100, Jcr4S00344.60, Jcr4S00348.90, Jcr4S00351.40, Jcr4S00352.10, Jcr4S00356.120, Jcr4S00356.90, Jcr4S00357.60, Jcr4S00359.70, Jcr4S00361.100, Jcr4S00363.100, Jcr4S00368.10, Jcr4S00372.10,
Jcr4S00374.40, Jcr4S00379.130, Jcr4S00380.50, Jcr4S00384.90, Jcr4S00385.130, Jcr4S00385.40, Jcr4S00388.130, Jcr4S00388.80, Jcr4S00390.10, Jcr4S00392.40, Jcr4S00409.150, Jcr4S00416.120, Jcr4S00416.40, Jcr4S00418.70, Jcr4S00424.130, Jcr4S00424.40, Jcr4S00431.60, Jcr4S00432.40, Jcr4S00435.90, Jcr4S00441.30, Jcr4S00444.40, Jcr4S00446.20, Jcr4S00447.30, Jcr4S00452.40, Jcr4S00452.60,
Jcr4S00455.40, Jcr4S00456.70, Jcr4S00457.10, Jcr4S00459.130, Jcr4S00459.60, Jcr4S00460.60, Jcr4S00466.120, Jcr4S00474.30, Jcr4S00478.40, Jcr4S00479.20, Jcr4S00482.10, Jcr4S00482.40, Jcr4S00483.40, Jcr4S00483.60, Jcr4S00485.40, Jcr4S00489.60, Jcr4S00491.110, Jcr4S00491.30, Jcr4S00494.60, Jcr4S00496.50, Jcr4S00497.10, Jcr4S00497.110, Jcr4S00501.40, Jcr4S00502.40, Jcr4S00505.10,
Jcr4S00505.30, Jcr4S00506.10, Jcr4S00507.40, Jcr4S00512.70, Jcr4S00514.150, Jcr4S00514.90, Jcr4S00516.100, Jcr4S00517.40, Jcr4S00517.50, Jcr4S00521.30, Jcr4S00523.30, Jcr4S00524.100, Jcr4S00524.120, Jcr4S00529.110, Jcr4S00532.60, Jcr4S00534.20, Jcr4S00535.10, Jcr4S00537.20, Jcr4S00537.60, Jcr4S00538.40, Jcr4S00543.10, Jcr4S00543.20, Jcr4S00545.10, Jcr4S00547.10, Jcr4S00549.20,
Jcr4S00562.130, Jcr4S00563.40, Jcr4S00566.30, Jcr4S00567.70, Jcr4S00568.10, Jcr4S00570.40, Jcr4S00572.40, Jcr4S00579.50, Jcr4S00579.90, Jcr4S00582.20, Jcr4S00585.50, Jcr4S00587.150, Jcr4S00587.70, Jcr4S00589.30, Jcr4S00594.30, Jcr4S00599.10, Jcr4S00603.60, Jcr4S00603.80, Jcr4S00605.30, Jcr4S00609.70, Jcr4S00611.10, Jcr4S00611.70, Jcr4S00613.20, Jcr4S00614.10, Jcr4S00616.110,
Jcr4S00616.80, Jcr4S00617.90, Jcr4S00618.110, Jcr4S00623.20, Jcr4S00626.10, Jcr4S00627.40, Jcr4S00628.80, Jcr4S00642.30, Jcr4S00646.10, Jcr4S00649.40, Jcr4S00651.70, Jcr4S00654.30, Jcr4S00654.50, Jcr4S00660.40, Jcr4S00661.110, Jcr4S00666.20, Jcr4S00668.20, Jcr4S00670.40, Jcr4S00674.10, Jcr4S00677.30, Jcr4S00679.50, Jcr4S00680.60, Jcr4S00686.40, Jcr4S00688.10, Jcr4S00689.10,
Jcr4S00696.40, Jcr4S00699.20, Jcr4S00699.80, Jcr4S00700.100, Jcr4S00703.40, Jcr4S00706.40, Jcr4S00706.60, Jcr4S00707.80, Jcr4S00707.90, Jcr4S00708.10, Jcr4S00712.130, Jcr4S00718.20, Jcr4S00720.20, Jcr4S00721.110, Jcr4S00725.30, Jcr4S00725.90, Jcr4S00726.20, Jcr4S00735.30, Jcr4S00735.70, Jcr4S00737.10, Jcr4S00742.30, Jcr4S00743.60, Jcr4S00744.40, Jcr4S00750.30, Jcr4S00757.20,
Jcr4S00768.80, Jcr4S00770.160, Jcr4S00770.80, Jcr4S00772.20, Jcr4S00772.40, Jcr4S00773.30, Jcr4S00773.50, Jcr4S00776.20, Jcr4S00776.90, Jcr4S00779.20, Jcr4S00780.40, Jcr4S00783.10, Jcr4S00784.10, Jcr4S00795.60, Jcr4S00796.40, Jcr4S00804.10, Jcr4S00805.90, Jcr4S00810.10, Jcr4S00811.110, Jcr4S00811.120, Jcr4S00816.30, Jcr4S00816.60, Jcr4S00817.20, Jcr4S00818.140, Jcr4S00818.150,
Jcr4S00825.20, Jcr4S00830.30, Jcr4S00834.30, Jcr4S00839.10, Jcr4S00841.100, Jcr4S00842.80, Jcr4S00845.160, Jcr4S00845.60, Jcr4S00846.20, Jcr4S00850.30, Jcr4S00851.10, Jcr4S00851.80, Jcr4S00855.50, Jcr4S00855.70, Jcr4S00859.30, Jcr4S00866.40, Jcr4S00866.70, Jcr4S00871.50, Jcr4S00877.10, Jcr4S00882.50, Jcr4S00885.40, Jcr4S00891.10, Jcr4S00891.20, Jcr4S00895.60, Jcr4S00898.30,
Jcr4S00898.40, Jcr4S00898.70, Jcr4S00900.10, Jcr4S00900.50, Jcr4S00902.80, Jcr4S00904.110, Jcr4S00909.100, Jcr4S00909.40, Jcr4S00911.10, Jcr4S00911.20, Jcr4S00912.10, Jcr4S00913.20, Jcr4S00913.90, Jcr4S00914.50, Jcr4S00916.90, Jcr4S00918.10, Jcr4S00919.10, Jcr4S00922.110, Jcr4S00922.30, Jcr4S00928.20, Jcr4S00929.20, Jcr4S00933.40, Jcr4S00937.40, Jcr4S00940.10, Jcr4S00947.110,
Jcr4S00947.20, Jcr4S00951.40, Jcr4S00953.50, Jcr4S00967.70, Jcr4S00971.10, Jcr4S00972.30, Jcr4S00979.10, Jcr4S00982.130, Jcr4S00982.90, Jcr4S00986.10, Jcr4S00991.40, Jcr4S00992.20, Jcr4S00998.60, Jcr4S01003.100, Jcr4S01004.50, Jcr4S01008.80, Jcr4S01011.60, Jcr4S01014.60, Jcr4S01019.10, Jcr4S01026.90, Jcr4S01030.90, Jcr4S01032.60, Jcr4S01035.30, Jcr4S01035.40, Jcr4S01038.10,
Jcr4S01038.40, Jcr4S01039.20, Jcr4S01040.30, Jcr4S01045.20, Jcr4S01045.30, Jcr4S01056.40, Jcr4S01057.10, Jcr4S01061.10, Jcr4S01062.30, Jcr4S01064.30, Jcr4S01072.10, Jcr4S01072.70, Jcr4S01076.30, Jcr4S01082.30, Jcr4S01087.50, Jcr4S01096.20, Jcr4S01096.40, Jcr4S01104.10, Jcr4S01106.100, Jcr4S01112.30, Jcr4S01116.20, Jcr4S01121.20, Jcr4S01121.80, Jcr4S01122.70, Jcr4S01131.90,
Jcr4S01134.40, Jcr4S01152.10, Jcr4S01161.50, Jcr4S01163.20, Jcr4S01168.10, Jcr4S01175.30, Jcr4S01175.50, Jcr4S01180.60, Jcr4S01183.100, Jcr4S01188.70, Jcr4S01190.50, Jcr4S01198.40, Jcr4S01203.10, Jcr4S01203.40, Jcr4S01205.20, Jcr4S01215.130, Jcr4S01221.10, Jcr4S01221.70, Jcr4S01223.20, Jcr4S01225.10, Jcr4S01225.20, Jcr4S01227.30, Jcr4S01229.20, Jcr4S01231.20, Jcr4S01233.70,
Jcr4S01248.10, Jcr4S01249.40, Jcr4S01255.20, Jcr4S01258.10, Jcr4S01262.20, Jcr4S01270.50, Jcr4S01270.90, Jcr4S01274.70, Jcr4S01277.10, Jcr4S01278.30, Jcr4S01279.30, Jcr4S01279.50, Jcr4S01284.80, Jcr4S01285.60, Jcr4S01289.10, Jcr4S01297.30, Jcr4S01299.10, Jcr4S01301.20, Jcr4S01302.100, Jcr4S01303.20, Jcr4S01312.50, Jcr4S01313.60, Jcr4S01317.50, Jcr4S01323.40, Jcr4S01323.80,
Jcr4S01324.10, Jcr4S01324.60, Jcr4S01329.10, Jcr4S01329.40, Jcr4S01344.60, Jcr4S01351.20, Jcr4S01354.50, Jcr4S01355.20, Jcr4S01360.20, Jcr4S01371.10, Jcr4S01372.40, Jcr4S01374.60, Jcr4S01376.40, Jcr4S01379.10, Jcr4S01379.20, Jcr4S01384.20, Jcr4S01385.30, Jcr4S01386.20, Jcr4S01393.40, Jcr4S01395.10, Jcr4S01408.30, Jcr4S01410.10, Jcr4S01411.30, Jcr4S01416.50, Jcr4S01426.80,
Jcr4S01426.90, Jcr4S01428.20, Jcr4S01431.60, Jcr4S01432.20, Jcr4S01441.10, Jcr4S01458.10, Jcr4S01465.20, Jcr4S01465.30, Jcr4S01466.10, Jcr4S01467.10, Jcr4S01469.30, Jcr4S01471.10, Jcr4S01480.50, Jcr4S01488.30, Jcr4S01488.50, Jcr4S01495.10, Jcr4S01502.40, Jcr4S01503.30, Jcr4S01504.20, Jcr4S01508.40, Jcr4S01509.50, Jcr4S01510.20, Jcr4S01512.30, Jcr4S01519.60, Jcr4S01521.10,
Jcr4S01523.10, Jcr4S01529.20, Jcr4S01534.10, Jcr4S01541.30, Jcr4S01541.40, Jcr4S01542.40, Jcr4S01542.50, Jcr4S01544.20, Jcr4S01563.10, Jcr4S01568.40, Jcr4S01568.60, Jcr4S01569.20, Jcr4S01574.30, Jcr4S01597.30, Jcr4S01598.90, Jcr4S01606.30, Jcr4S01607.20, Jcr4S01614.110, Jcr4S01618.20, Jcr4S01623.10, Jcr4S01635.30, Jcr4S01642.20, Jcr4S01650.10, Jcr4S01650.110, Jcr4S01650.120,
Jcr4S01653.60, Jcr4S01659.10, Jcr4S01662.40, Jcr4S01667.20, Jcr4S01670.30, Jcr4S01672.10, Jcr4S01673.10, Jcr4S01675.20, Jcr4S01679.20, Jcr4S01690.40, Jcr4S01706.10, Jcr4S01708.40, Jcr4S01718.30, Jcr4S01719.10, Jcr4S01727.30, Jcr4S01728.20, Jcr4S01735.20, Jcr4S01735.70, Jcr4S01737.40, Jcr4S01745.40, Jcr4S01747.20, Jcr4S01747.50, Jcr4S01747.80, Jcr4S01749.60, Jcr4S01752.110,
Jcr4S01756.50, Jcr4S01756.70, Jcr4S01761.10, Jcr4S01764.10, Jcr4S01765.20, Jcr4S01766.80, Jcr4S01766.90, Jcr4S01772.150, Jcr4S01779.10, Jcr4S01779.20, Jcr4S01779.30, Jcr4S01780.30, Jcr4S01786.20, Jcr4S01788.20, Jcr4S01796.50, Jcr4S01797.40, Jcr4S01815.20, Jcr4S01816.40, Jcr4S01816.60, Jcr4S01817.30, Jcr4S01826.10, Jcr4S01830.10, Jcr4S01835.10, Jcr4S01855.10, Jcr4S01855.20,
Jcr4S01866.20, Jcr4S01874.10, Jcr4S01876.50, Jcr4S01876.60, Jcr4S01879.20, Jcr4S01879.40, Jcr4S01884.30, Jcr4S01897.10, Jcr4S01897.20, Jcr4S01897.30, Jcr4S01901.20, Jcr4S01906.70, Jcr4S01907.50, Jcr4S01908.10, Jcr4S01915.80, Jcr4S01936.50, Jcr4S01936.70, Jcr4S01937.10, Jcr4S01938.40, Jcr4S01941.30, Jcr4S01946.40, Jcr4S01955.10, Jcr4S01958.50, Jcr4S01962.90, Jcr4S01965.20,
Jcr4S01977.10, Jcr4S01985.70, Jcr4S01985.80, Jcr4S01989.40, Jcr4S01991.80, Jcr4S01994.10, Jcr4S01994.110, Jcr4S01997.60, Jcr4S01998.30, Jcr4S02023.30, Jcr4S02025.20, Jcr4S02027.30, Jcr4S02034.20, Jcr4S02043.20, Jcr4S02044.30, Jcr4S02048.10, Jcr4S02051.10, Jcr4S02052.20, Jcr4S02057.40, Jcr4S02058.30, Jcr4S02060.10, Jcr4S02080.10, Jcr4S02081.30, Jcr4S02087.30, Jcr4S02089.30,
Jcr4S02091.10, Jcr4S02093.20, Jcr4S02097.20, Jcr4S02099.60, Jcr4S02100.50, Jcr4S02100.60, Jcr4S02101.10, Jcr4S02102.10, Jcr4S02103.80, Jcr4S02113.40, Jcr4S02124.10, Jcr4S02124.50, Jcr4S02127.30, Jcr4S02127.70, Jcr4S02129.30, Jcr4S02151.40, Jcr4S02157.30, Jcr4S02158.40, Jcr4S02163.10, Jcr4S02165.60, Jcr4S02168.10, Jcr4S02168.20, Jcr4S02171.20, Jcr4S02174.20, Jcr4S02193.20,
Jcr4S02196.90, Jcr4S02197.30, Jcr4S02202.10, Jcr4S02204.40, Jcr4S02209.40, Jcr4S02211.30, Jcr4S02217.10, Jcr4S02228.20, Jcr4S02240.10, Jcr4S02246.30, Jcr4S02246.50, Jcr4S02253.20, Jcr4S02260.30, Jcr4S02265.50, Jcr4S02286.40, Jcr4S02288.40, Jcr4S02302.30, Jcr4S02305.30, Jcr4S02310.10, Jcr4S02320.60, Jcr4S02323.10, Jcr4S02330.60, Jcr4S02331.20, Jcr4S02338.60, Jcr4S02348.50,
Jcr4S02356.70, Jcr4S02359.10, Jcr4S02360.10, Jcr4S02360.60, Jcr4S02362.60, Jcr4S02374.10, Jcr4S02375.20, Jcr4S02388.10, Jcr4S02394.20, Jcr4S02395.30, Jcr4S02399.20, Jcr4S02399.30, Jcr4S02411.30, Jcr4S02411.50, Jcr4S02437.40, Jcr4S02449.30, Jcr4S02450.20, Jcr4S02454.30, Jcr4S02456.60, Jcr4S02456.70, Jcr4S02471.10, Jcr4S02475.10, Jcr4S02479.20, Jcr4S02495.10, Jcr4S02506.10,
Jcr4S02508.30, Jcr4S02520.40, Jcr4S02530.20, Jcr4S02536.20, Jcr4S02544.10, Jcr4S02545.10, Jcr4S02553.50, Jcr4S02560.10, Jcr4S02560.60, Jcr4S02586.20, Jcr4S02586.30, Jcr4S02587.10, Jcr4S02587.20, Jcr4S02588.10, Jcr4S02588.20, Jcr4S02588.40, Jcr4S02589.20, Jcr4S02590.30, Jcr4S02590.70, Jcr4S02593.70, Jcr4S02597.30, Jcr4S02597.40, Jcr4S02599.20, Jcr4S02603.30, Jcr4S02607.20,
Jcr4S02617.10, Jcr4S02632.20, Jcr4S02632.50, Jcr4S02634.10, Jcr4S02636.30, Jcr4S02639.20, Jcr4S02643.10, Jcr4S02645.30, Jcr4S02669.40, Jcr4S02671.10, Jcr4S02685.30, Jcr4S02688.20, Jcr4S02695.30, Jcr4S02701.10, Jcr4S02704.10, Jcr4S02710.10, Jcr4S02711.20, Jcr4S02720.10, Jcr4S02722.30, Jcr4S02726.20, Jcr4S02726.50, Jcr4S02729.30, Jcr4S02735.20, Jcr4S02740.30, Jcr4S02743.10,
Jcr4S02743.30, Jcr4S02753.30, Jcr4S02755.10, Jcr4S02759.10, Jcr4S02762.60, Jcr4S02770.40, Jcr4S02773.20, Jcr4S02777.30, Jcr4S02780.10, Jcr4S02781.40, Jcr4S02781.50, Jcr4S02785.30, Jcr4S02821.30, Jcr4S02836.10, Jcr4S02836.20, Jcr4S02843.110, Jcr4S02846.10, Jcr4S02852.50, Jcr4S02856.30, Jcr4S02858.10, Jcr4S02859.10, Jcr4S02866.10, Jcr4S02870.20, Jcr4S02873.20, Jcr4S02875.60,
Jcr4S02882.10, Jcr4S02883.40, Jcr4S02921.10, Jcr4S02923.10, Jcr4S02923.20, Jcr4S02924.80, Jcr4S02926.10, Jcr4S02940.50, Jcr4S02940.60, Jcr4S02942.60, Jcr4S02943.20, Jcr4S02961.10, Jcr4S02961.20, Jcr4S02973.10, Jcr4S02983.10, Jcr4S02985.110, Jcr4S02985.40, Jcr4S02985.60, Jcr4S03000.60, Jcr4S03002.10, Jcr4S03013.20, Jcr4S03026.20, Jcr4S03029.30, Jcr4S03033.20, Jcr4S03061.30,
Jcr4S03078.10, Jcr4S03087.30, Jcr4S03089.10, Jcr4S03103.30, Jcr4S03114.20, Jcr4S03124.40, Jcr4S03125.10, Jcr4S03127.20, Jcr4S03147.20, Jcr4S03149.10, Jcr4S03149.20, Jcr4S03156.10, Jcr4S03157.10, Jcr4S03162.20, Jcr4S03171.60, Jcr4S03175.20, Jcr4S03178.40, Jcr4S03190.50, Jcr4S03199.10, Jcr4S03199.20, Jcr4S03199.30, Jcr4S03201.10, Jcr4S03210.10, Jcr4S03222.10, Jcr4S03252.30,
Jcr4S03261.20, Jcr4S03266.10, Jcr4S03270.20, Jcr4S03272.20, Jcr4S03277.20, Jcr4S03287.20, Jcr4S03292.30, Jcr4S03299.10, Jcr4S03301.10, Jcr4S03302.20, Jcr4S03304.50, Jcr4S03310.10, Jcr4S03314.10, Jcr4S03360.20, Jcr4S03383.10, Jcr4S03404.20, Jcr4S03405.20, Jcr4S03405.50, Jcr4S03410.60, Jcr4S03413.30, Jcr4S03424.10, Jcr4S03435.20, Jcr4S03446.10, Jcr4S03447.20, Jcr4S03450.20,
Jcr4S03455.40, Jcr4S03470.40, Jcr4S03474.10, Jcr4S03474.40, Jcr4S03511.10, Jcr4S03520.10, Jcr4S03534.30, Jcr4S03535.30, Jcr4S03539.30, Jcr4S03540.10, Jcr4S03544.20, Jcr4S03544.30, Jcr4S03546.40, Jcr4S03547.10, Jcr4S03547.30, Jcr4S03548.20, Jcr4S03560.40, Jcr4S03575.30, Jcr4S03586.30, Jcr4S03587.20, Jcr4S03592.10, Jcr4S03594.40, Jcr4S03614.20, Jcr4S03621.20, Jcr4S03634.30,
Jcr4S03642.30, Jcr4S03653.40, Jcr4S03654.30, Jcr4S03664.20, Jcr4S03666.10, Jcr4S03670.40, Jcr4S03683.30, Jcr4S03691.30, Jcr4S03691.40, Jcr4S03692.30, Jcr4S03692.60, Jcr4S03700.10, Jcr4S03703.10, Jcr4S03704.30, Jcr4S03704.50, Jcr4S03706.20, Jcr4S03706.40, Jcr4S03715.10, Jcr4S03724.10, Jcr4S03729.10, Jcr4S03741.20, Jcr4S03742.40, Jcr4S03743.10, Jcr4S03751.20, Jcr4S03751.30,
Jcr4S03761.10, Jcr4S03761.40, Jcr4S03773.30, Jcr4S03775.20, Jcr4S03775.40, Jcr4S03783.60, Jcr4S03794.20, Jcr4S03799.30, Jcr4S03813.40, Jcr4S03818.10, Jcr4S03823.30, Jcr4S03851.20, Jcr4S03865.40, Jcr4S03880.10, Jcr4S03880.20, Jcr4S03892.40, Jcr4S03902.10, Jcr4S03903.10, Jcr4S03912.10, Jcr4S03918.10, Jcr4S03926.20, Jcr4S03926.30, Jcr4S03930.10, Jcr4S03931.10, Jcr4S03933.20,
Jcr4S03945.30, Jcr4S03946.20, Jcr4S03956.20, Jcr4S03958.10, Jcr4S03958.20, Jcr4S03971.20, Jcr4S03979.10, Jcr4S03984.50, Jcr4S03998.30, Jcr4S03999.10, Jcr4S04025.10, Jcr4S04038.20, Jcr4S04041.40, Jcr4S04043.10, Jcr4S04043.20, Jcr4S04061.20, Jcr4S04068.20, Jcr4S04081.30, Jcr4S04098.20, Jcr4S04110.30, Jcr4S04115.60, Jcr4S04117.20, Jcr4S04124.10, Jcr4S04132.20, Jcr4S04133.30,
Jcr4S04139.80, Jcr4S04149.10, Jcr4S04163.20, Jcr4S04178.40, Jcr4S04179.10, Jcr4S04181.40, Jcr4S04189.30, Jcr4S04197.20, Jcr4S04204.10, Jcr4S04205.20, Jcr4S04214.10, Jcr4S04228.10, Jcr4S04248.10, Jcr4S04250.10, Jcr4S04251.10, Jcr4S04261.40, Jcr4S04262.10, Jcr4S04262.20, Jcr4S04263.90, Jcr4S04273.30, Jcr4S04281.50, Jcr4S04285.70, Jcr4S04318.70, Jcr4S04325.10, Jcr4S04325.20,
Jcr4S04327.30, Jcr4S04332.40, Jcr4S04336.10, Jcr4S04336.30, Jcr4S04355.10, Jcr4S04360.10, Jcr4S04362.20, Jcr4S04362.30, Jcr4S04365.30, Jcr4S04368.30, Jcr4S04401.50, Jcr4S04409.10, Jcr4S04419.20, Jcr4S04431.10, Jcr4S04435.20, Jcr4S04446.30, Jcr4S04450.40, Jcr4S04451.10, Jcr4S04457.20, Jcr4S04461.20, Jcr4S04461.30, Jcr4S04480.30, Jcr4S04486.20, Jcr4S04489.10, Jcr4S04492.20,
Jcr4S04497.10, Jcr4S04497.20, Jcr4S04503.20, Jcr4S04504.10, Jcr4S04505.10, Jcr4S04505.20, Jcr4S04507.40, Jcr4S04512.10, Jcr4S04516.30, Jcr4S04523.80, Jcr4S04524.20, Jcr4S04527.10, Jcr4S04528.40, Jcr4S04563.30, Jcr4S04574.20, Jcr4S04584.70, Jcr4S04602.10, Jcr4S04641.40, Jcr4S04643.10, Jcr4S04644.20, Jcr4S04644.30, Jcr4S04647.30, Jcr4S04649.20, Jcr4S04653.20, Jcr4S04676.10,
Jcr4S04684.30, Jcr4S04693.10, Jcr4S04702.20, Jcr4S04717.10, Jcr4S04723.10, Jcr4S04732.30, Jcr4S04743.40, Jcr4S04750.20, Jcr4S04754.10, Jcr4S04771.10, Jcr4S04771.50, Jcr4S04808.30, Jcr4S04812.40, Jcr4S04821.10, Jcr4S04826.60, Jcr4S04828.30, Jcr4S04828.40, Jcr4S04830.10, Jcr4S04862.10, Jcr4S04866.10, Jcr4S04871.10, Jcr4S04882.10, Jcr4S04886.10, Jcr4S04906.30, Jcr4S04913.50,
Jcr4S04937.30, Jcr4S04942.30, Jcr4S04943.10, Jcr4S04943.30, Jcr4S04945.40, Jcr4S04956.10, Jcr4S04964.60, Jcr4S04968.10, Jcr4S04975.40, Jcr4S04994.10, Jcr4S05007.20, Jcr4S05019.20, Jcr4S05019.40, Jcr4S05027.20, Jcr4S05035.10, Jcr4S05041.40, Jcr4S05047.30, Jcr4S05058.10, Jcr4S05076.40, Jcr4S05083.10, Jcr4S05091.10, Jcr4S05092.30, Jcr4S05130.30, Jcr4S05137.10, Jcr4S05139.10

Regulon: Jcr4S00715.70 targets
